UMP biosynthesis via salvage pathway in Desulfotignum phosphitoxidans DSM 13687

Class: Pyrimidine metabolism. Proteins placed by automatic annotation (unreviewed entries).

Sub-pathway: UMP from uracil
Step 1 of 1: uracil phosphoribosyltransferase (EC 2.4.2.9). Genes: upp (Dpo_6c00040, S0FVR7)
  UMP + diphosphate = 5-phospho-alpha-D-ribose 1-diphosphate + uracil [RHEA:13017]
